Lipoprotein biosynthesis (signal peptide cleavage) in Methylobacterium durans

Class: Protein modification. Proteins placed by automatic annotation (unreviewed entries).

Other members. Genes: lspA (DK389_11715, A0A2U8W4R4)
